Organism: Chryseobacterium piscium. Proteins placed by automatic annotation (unreviewed entries).

Sub-pathway: UMP from uridine
Step 1 of 1: uridine/cytidine kinase (EC 2.7.1.48). Genes: DRF62_15870 (A0A3D9BFT5)
  cytidine + ATP = CMP + ADP + H(+) [RHEA:24674]
  uridine + ATP = UMP + ADP + H(+) [RHEA:16825]

Pathway: UMP biosynthesis via salvage pathway (pyrimidine metabolism) in Chryseobacterium piscium.
